Pathway: Cyanoamino acid metabolism - Vulcanimicrobium alpinum
KEGG pathway vab00460
Organism: Vulcanimicrobium alpinum (Prokaryotes > Bacteria > Vulcanimicrobiota > Vulcanimicrobium)
The steps and any description are KEGG's general ones. This genome's genes are matched to them by orthology.
Class: Metabolism > Metabolism of other amino acids

[Reactions]
- 3-Cyano-L-alanine => gamma-Glutamyl-beta-cyanoalanine. 3-Cyano-L-alanine + L-Glutamate <=> gamma-Glutamyl-beta-cyanoalanine + H2O (R03970, EC 2.3.2.2). Catalysed by gamma-glutamyltranspeptidase / glutathione hydrolase: ywrD (WPS_08750).
- 3-Aminopropiononitrile => gamma-Glutamyl-beta-aminopropiononitrile. 3-Aminopropiononitrile + L-Glutamate <=> gamma-Glutamyl-beta-aminopropiononitrile + H2O (R03971, EC 2.3.2.2). Catalysed by gamma-glutamyltranspeptidase / glutathione hydrolase: ywrD.
- Glycine <=> L-Serine. 5,10-Methylenetetrahydrofolate + Glycine + H2O <=> Tetrahydrofolate + L-Serine (R00945, EC 2.1.2.1). Catalysed by glycine hydroxymethyltransferase: glyA (WPS_34500).
